Archaella in Metallosphaera sedula DSM 5348

Genome GCA_000016605.1 (Crenarchaeota); 6 of 14 orthologous groups present.

- ArlA, Archaellin (archaeal flagellin) ArlA/FlaB (COG1681): Msed_1330 (ABP95488.1, 302 aa)
- ArlJ, Archaellum membrane component ArlJ/FlaJ (COG1955): Msed_0651 (ABP94826.1, 615 aa), Msed_1198 (ABP95359.1, 620 aa), Msed_1324 (ABP95482.1, 475 aa), Msed_2105 (ABP96245.1, 527 aa)
- ArlH, Archaellum ATP-binding component ArlH/FlaH (COG2874): Msed_1326 (ABP95484.1, 227 aa)
- AbfR1, Transcriptional regulator of archaellar biosynthesis/biofilm formation AfbR (COG3355): Msed_1397 (ABP95555.1, 131 aa), Msed_1438 (ABP95595.1, 125 aa), Msed_1563 (ABP95718.1, 115 aa), Msed_1566 (ABP95721.1, 128 aa), Msed_2027 (ABP96167.1, 132 aa), Msed_2175 (ABP96314.1, 115 aa)
- ArnR, Transcriptional regulator of archaellar expression ArnR (COG4742): Msed_1224 (ABP95385.1, 699 aa)
- ArlX, Archaellum component ArlX/FlaX, crenarchaea-specific (COG6090): Msed_1329 (ABP95487.1, 269 aa)
Not found in this genome: ArlD (COG3351), ArlC (COG3352), ArlF (COG3353), ArlG (COG3354), ArlK (COG6082), CheF (COG2469), EarA (COG3373), TbsP (COG6084)
